3-phenylpropanoate degradation in Nocardia alba

Class: Aromatic compound metabolism. Proteins placed by automatic annotation (unreviewed entries).

Member: 3-carboxyethylcatechol 2,3-dioxygenase (EC 1.13.11.16). Genes: mhpB (DFR71_2688, A0A4R1FPA0)
  (2E)-3-(2,3-dihydroxyphenyl)prop-2-enoate + O2 = (2Z,4E,7E)-2-hydroxy-6-oxonona-2,4,7-trienedioate + H(+) [RHEA:25054]
  3-(2,3-dihydroxyphenyl)propanoate + O2 = (2Z,4E)-2-hydroxy-6-oxonona-2,4-dienedioate + H(+) [RHEA:23840]
